UMP biosynthesis via de novo pathway in Arthrobacter alpinus

Class: Pyrimidine metabolism. Proteins placed by automatic annotation (unreviewed entries).

Sub-pathway: (S)-dihydroorotate from bicarbonate
Step 1 of 3: carbamoyl-phosphate synthase (glutamine-hydrolyzing) (EC 6.3.5.5); glutaminase (EC 3.5.1.2). Genes: carA (AOC05_07500, A0A0M3UG00)
  hydrogencarbonate + L-glutamine + 2 ATP + H2O = carbamoyl phosphate + L-glutamate + 2 ADP + phosphate + 2 H(+) [RHEA:18633]
  L-glutamine + H2O = L-glutamate + NH4(+) [RHEA:15889]
Step 1 of 3: carbamoyl-phosphate synthase (glutamine-hydrolyzing) (EC 6.3.5.5); carbamoyl-phosphate synthase (ammonia) (EC 6.3.4.16). Genes: carB (AOC05_07495, A0A0M4QY72)
  hydrogencarbonate + L-glutamine + 2 ATP + H2O = carbamoyl phosphate + L-glutamate + 2 ADP + phosphate + 2 H(+) [RHEA:18633]
  hydrogencarbonate + NH4(+) + 2 ATP = carbamoyl phosphate + 2 ADP + phosphate + 2 H(+) [RHEA:18029]
Step 2 of 3: aspartate carbamoyltransferase (EC 2.1.3.2). Genes: pyrB (AOC05_07515, A0A0M4QFF9)
  carbamoyl phosphate + L-aspartate = N-carbamoyl-L-aspartate + phosphate + H(+) [RHEA:20013]
Step 3 of 3: dihydroorotase (EC 3.5.2.3). Genes: pyrC (AOC05_07510, A0A0M4QPR3)
  (S)-dihydroorotate + H2O = N-carbamoyl-L-aspartate + H(+) [RHEA:24296]

Sub-pathway: orotate from (S)-dihydroorotate (quinone route)
Step 1 of 1: dihydroorotate dehydrogenase (quinone) (EC 1.3.5.2). Genes: pyrD (AOC05_07260, A0A0M4RNH3)
  (S)-dihydroorotate + a quinone = orotate + a quinol [RHEA:30187]

Sub-pathway: UMP from orotate
Step 1 of 2: orotate phosphoribosyltransferase (EC 2.4.2.10). Genes: pyrE (AOC05_16815, A0A0M4R048)
  orotidine 5'-phosphate + diphosphate = orotate + 5-phospho-alpha-D-ribose 1-diphosphate [RHEA:10380]
Step 2 of 2: orotidine-5'-phosphate decarboxylase (EC 4.1.1.23). Genes: AOC05_07490 (A0A0M4RP71)
  orotidine 5'-phosphate + H(+) = UMP + CO2 [RHEA:11596]
